L-tryptophan degradation via kynurenine pathway in Brevundimonas alba

Class: Amino-acid degradation. Proteins placed by automatic annotation (unreviewed entries).

Sub-pathway: L-kynurenine from L-tryptophan
Step 1 of 2: tryptophan 2,3-dioxygenase (EC 1.13.11.11). Genes: kynA (GGQ87_000850, A0A7X5YJ87)
  L-tryptophan + O2 = N-formyl-L-kynurenine [RHEA:24536]
